A KEGG organism pathway
Organism: Prodigiosinella aquatilis (Prokaryotes > Bacteria > Enterobacteria > Prodigiosinella)
The steps and any description are KEGG's general ones. This genome's genes are matched to them by orthology.

[Genes]
- ppiA (PCO85_21180): peptidylprolyl isomerase A [K03767; EC 5.2.1.8]

Name of this pathway: Viral life cycle - HIV-1 - Prodigiosinella aquatilis
KEGG pathway prod03250
Class: Genetic Information Processing > Information processing in viruses
